Propanoate metabolism - Candidatus Electrothrix aestuarii
KEGG pathway eaj00640
Organism: Candidatus Electrothrix aestuarii (Prokaryotes > Bacteria > Thermodesulfobacteriota > Electrothrix)
Derived from the reference map by orthology, which does not show that the pathway is active here.
Only part of this genome's gene assignments is listed here.
Class: Metabolism > Carbohydrate metabolism

## Propanoyl-CoA metabolism, propanoyl-CoA => succinyl-CoA (module M00741, partly present)
1. Propanoyl-CoA => (S)-Methylmalonyl-CoA. ATP + Propanoyl-CoA + HCO3- <=> ADP + Orthophosphate + (S)-Methylmalonyl-CoA (R01859, EC 6.4.1.3). Catalysed by propionyl-CoA carboxylase alpha subunit: accC (Q3M24_10180); propionyl-CoA carboxylase beta subunit: Q3M24_22580.
2. (S)-Methylmalonyl-CoA <=> (R)-Methylmalonyl-CoA. (R)-Methylmalonyl-CoA <=> (S)-Methylmalonyl-CoA (R02765, EC 5.1.99.1). Catalysed by methylmalonyl-CoA/ethylmalonyl-CoA epimerase: mce (Q3M24_22575).
3. (R)-Methylmalonyl-CoA <=> Succinyl-CoA. Reaction R00833.

## Further reactions
  (Z)-But-2-ene-1,2,3-tricarboxylate <=> (2S,3R)-3-Hydroxybutane-1,2,3-tricarboxylate. (2S,3R)-3-Hydroxybutane-1,2,3-tricarboxylate <=> (Z)-But-2-ene-1,2,3-tricarboxylate + H2O (R04425, EC 4.2.1.99). Catalysed by aconitate hydratase A / 2-methylisocitrate dehydratase: acnA (Q3M24_19885).
  Propanoyl-CoA <=> Propionyladenylate. Propionyladenylate + CoA <=> AMP + Propanoyl-CoA (R00926, EC 6.2.1.1, 6.2.1.17). Catalysed by acetyl-CoA synthetase: acs (Q3M24_00245); propionyl-CoA synthetase: Q3M24_22475.
  Propionyladenylate <=> Propanoate. ATP + Propanoate <=> Diphosphate + Propionyladenylate (R01354, EC 6.2.1.1, 6.2.1.17). Catalysed by acetyl-CoA synthetase: acs; propionyl-CoA synthetase: Q3M24_22475.
  Succinate <=> Succinyl-CoA. ATP + Succinate + CoA <=> ADP + Orthophosphate + Succinyl-CoA (R00405, EC 6.2.1.5). Catalysed by succinyl-CoA synthetase alpha subunit: sucD (Q3M24_13670); succinyl-CoA synthetase beta subunit: sucC (Q3M24_13665).
